L-serine biosynthesis in Colletotrichum higginsianum IMI 349063

Class: Amino-acid biosynthesis. Proteins placed by automatic annotation (unreviewed entries).

Sub-pathway: L-serine from 3-phospho-D-glycerate
Step 1 of 3: phosphoglycerate dehydrogenase (EC 1.1.1.95). Genes: CH63R_08136 (H1VWI4)
  (2R)-3-phosphoglycerate + NAD(+) = 3-phosphooxypyruvate + NADH + H(+) [RHEA:12641]
Step 2 of 3: phosphoserine transaminase (EC 2.6.1.52). Genes: CH63R_09384 (H1UW52)
  O-phospho-L-serine + 2-oxoglutarate = 3-phosphooxypyruvate + L-glutamate [RHEA:14329]
  4-(phosphooxy)-L-threonine + 2-oxoglutarate = (R)-3-hydroxy-2-oxo-4-phosphooxybutanoate + L-glutamate [RHEA:16573]

Not placed at a step:
Other members. Genes: CH63R_07261 (A0A1B7Y8X3)
